A KEGG organism pathway
Organism: Candidatus Marifrigoribacter sp. Uisw_064 (Prokaryotes > Bacteria > Bacteroidota > Marifrigoribacter)
Projected from a reference pathway through KEGG orthologs, so not all of it need apply to this organism.
Only part of this genome's gene assignments is listed here.

[Reactions]
- L-Methionine => S-Adenosyl-L-methionine. Orthophosphate + Diphosphate + S-Adenosyl-L-methionine <=> ATP + L-Methionine + H2O (R00177, EC 2.5.1.6). Catalysed by S-adenosylmethionine synthetase: metK (ABXT64_03190).

This pathway is Biosynthesis of various plant secondary metabolites - Candidatus Marifrigoribacter sp. Uisw_064.
KEGG pathway maui00999
Class: Metabolism > Biosynthesis of other secondary metabolites
